One subsystem of EMBL GEMs Tatumella saanichensis NML 06 3099, a genome-scale metabolic model of Tatumella saanichensis NML 06 3099: 3 reactions and 5 genes.
The model file names no subsystems; reactions are grouped by the subsystem or pathway that their identifiers have in BiGG, VMH, KEGG or MetaCyc, so a group may be only a fragment of its pathway.

1. Alcohol dehydrogenase  glycerol  NADP, EC 1.1.1.72
   D-Glyceraldehyde + H+ + NADPH → Glycerol + NADP+  (cytosol)
   Genes: WP_029684424.1 or WP_029687359.1

2. Dihydroxyacetone kinase, EC 2.7.1.29
   ATP + Dihydroxyacetone → ADP + Dihydroxyacetone phosphate + H+  (cytosol)
   Genes: WP_029686069.1

3. D-Glyceraldehyde dehydrogenase, EC 1.2.1.3
   D-Glyceraldehyde + H2O + NAD+ → (R)-Glycerate + 2 H+ + NADH  (cytosol)
   Genes: WP_029686030.1 or WP_029687206.1

Genes: WP_029684424.1, WP_029687359.1, WP_029686069.1, WP_029686030.1, WP_029687206.1

Subsystem: Glycerolipid metabolism